IMPDH1: predicted functional interactions
Reactome functional interaction network. Organism: Homo sapiens.

IMPDH1 has a predicted functional interaction (classifier score) with GMPS (0.94), PFAS (0.92).